Organism: Corynebacterium crudilactis. Proteins placed by automatic annotation (unreviewed entries).

Member: glucose-1-phosphate adenylyltransferase (EC 2.7.7.27). Genes: glgC (ccrud_05395, A0A172QXC7)
  alpha-D-glucose 1-phosphate + ATP + H(+) = ADP-alpha-D-glucose + diphosphate [RHEA:12120]
Other members. Genes: glgB (ccrud_05880, A0A172QT14)

Pathway: glycogen biosynthesis (glycan biosynthesis) in Corynebacterium crudilactis.
